Type IV secretion system in Claveliimonas bilis c-25

Genome GCF_020892095.1 (Clostridia); 3 of 18 orthologous groups present.

- VirB4, Type IV secretion system ATPase VirB4 (COG3451): EUBC25_RS03350 (WP_002604478.1, 798 aa)
- VirD4, Type IV secretion/DNA transfer system ATPase VirD4/TraG/TraD (COG3505): EUBC25_RS14160 (WP_230106122.1, 634 aa)
- TraF, Type IV secretion/DNA transfer system protease TraF (COG4959): EUBC25_RS00700 (WP_230106347.1, 189 aa), EUBC25_RS07340 (WP_230107497.1, 189 aa)
Not found in this genome: VirB1 (COG6031), VirB2 (COG3838), VirB3 (COG3702), VirB5 (COG6032), VirB6 (COG3704), VirB7 (COG6033), VirB8 (COG3736), VirB9 (COG3504), VirB10 (COG2948), VirB11 (COG0630), VirD2 (COG3843), VirJ (COG3946), TrbD (COG5268), TrbF (COG3701), TrbL (COG3846)
